A KEGG organism pathway
Organism: Elioraea tepida (Prokaryotes > Bacteria > Alphaproteobacteria > Elioraea)
Genes are placed on KEGG's reference pathway by orthology. The organism may not use every step.

[Reaction sequence 1 (genes listed for only part of it)]
1) Malonyl-[acyl-carrier protein] => Malonyl-[acp] methyl ester. Reaction R09543. No gene is listed for this step.
2) Malonyl-[acp] methyl ester => 3-Ketoglutaryl-[acp] methyl ester. Malonyl-[acp] methyl ester + Malonyl-[acyl-carrier protein] <=> 3-Ketoglutaryl-[acp] methyl ester + CO2 + Acyl-carrier protein (R10115, EC 2.3.1.179). Catalysed by 3-oxoacyl-[acyl-carrier-protein] synthase II: fabF (KO353_09000).
3) 3-Ketoglutaryl-[acp] methyl ester => 3-Hydroxyglutaryl-[acp] methyl ester. 3-Ketoglutaryl-[acp] methyl ester + NADPH + H+ <=> 3-Hydroxyglutaryl-[acp] methyl ester + NADP+ (R10116, EC 1.1.1.100). Catalysed by 3-oxoacyl-[acyl-carrier protein] reductase: KO353_12880, KO353_14970, KO353_05240, KO353_05335, fabG (KO353_06900), KO353_06945, fabG (KO353_09010), KO353_09965.
4) 3-Hydroxyglutaryl-[acp] methyl ester => Enoylglutaryl-[acp] methyl ester. 3-Hydroxyglutaryl-[acp] methyl ester <=> Enoylglutaryl-[acp] methyl ester + H2O (R10117, EC 4.2.1.59). Catalysed by 3-hydroxyacyl-[acyl-carrier-protein] dehydratase: fabZ (KO353_15780).
5) Enoylglutaryl-[acp] methyl ester => Glutaryl-[acp] methyl ester. Enoylglutaryl-[acp] methyl ester + NADPH + H+ <=> Glutaryl-[acp] methyl ester + NADP+ (R10118, EC 1.3.1.10). Catalysed by enoyl-[acyl-carrier protein] reductase I: fabI (KO353_13520), fabI (KO353_14665).
6) Glutaryl-[acp] methyl ester => 3-Ketopimeloyl-[acp] methyl ester. Glutaryl-[acp] methyl ester + Malonyl-[acyl-carrier protein] <=> 3-Ketopimeloyl-[acp] methyl ester + CO2 + Acyl-carrier protein (R10119, EC 2.3.1.179). Catalysed by 3-oxoacyl-[acyl-carrier-protein] synthase II: fabF.
7) 3-Ketopimeloyl-[acp] methyl ester => 3-Hydroxypimeloyl-[acp] methyl ester. 3-Ketopimeloyl-[acp] methyl ester + NADPH + H+ <=> 3-Hydroxypimeloyl-[acp] methyl ester + NADP+ (R10120, EC 1.1.1.100). Catalysed by 3-oxoacyl-[acyl-carrier protein] reductase: KO353_12880, KO353_14970, KO353_05240, KO353_05335, fabG, KO353_06945, KO353_09965.
8) 3-Hydroxypimeloyl-[acp] methyl ester => Enoylpimeloyl-[acp] methyl ester. 3-Hydroxypimeloyl-[acp] methyl ester <=> Enoylpimeloyl-[acp] methyl ester + H2O (R10121, EC 4.2.1.59). Catalysed by 3-hydroxyacyl-[acyl-carrier-protein] dehydratase: fabZ.
9) Enoylpimeloyl-[acp] methyl ester => Pimeloyl-[acyl-carrier protein] methyl ester. Enoylpimeloyl-[acp] methyl ester + NADPH + H+ <=> Pimeloyl-[acyl-carrier protein] methyl ester + NADP+ (R10122, EC 1.3.1.10). Catalysed by enoyl-[acyl-carrier protein] reductase I: fabI.
10) Pimeloyl-[acyl-carrier protein] methyl ester => Pimeloyl-[acyl-carrier protein]. Reaction R09725. No gene is listed for this step.

[Further reactions]
  Biotin => Biotinyl-5'-AMP. ATP + Biotin <=> Diphosphate + Biotinyl-5'-AMP (R01074, EC 6.3.4.15). Catalysed by BirA family transcriptional regulator, biotin operon repressor / biotin---[acetyl-CoA-carboxylase] ligase: KO353_15680.
  Biotinyl-5'-AMP => Holo-[carboxylase]. Biotinyl-5'-AMP + Apo-[carboxylase] <=> AMP + Holo-[carboxylase] (R05145, EC 6.3.4.15). Catalysed by BirA family transcriptional regulator, biotin operon repressor / biotin---[acetyl-CoA-carboxylase] ligase: KO353_15680.
  Biotin sulfoxide => Biotin. Biotin sulfoxide + NADPH + H+ <=> Biotin + NADP+ + H2O (R10127, EC 1.-.-.-). Catalysed by biotin/methionine sulfoxide reductase: KO353_03515.

The pathway described above: Biotin metabolism - Elioraea tepida
KEGG pathway elio00780
Class: Metabolism > Metabolism of cofactors and vitamins
